Organism: Microbulbifer yueqingensis. Proteins placed by automatic annotation (unreviewed entries).

Sub-pathway: D-ribose 5-phosphate from D-ribulose 5-phosphate (non-oxidative stage)
Step 1 of 1: ribose-5-phosphate isomerase (EC 5.3.1.6). Genes: rpiA (SAMN05216212_1478, A0A1G8YG54)
  aldehydo-D-ribose 5-phosphate = D-ribulose 5-phosphate [RHEA:14657]

Sub-pathway: D-glyceraldehyde 3-phosphate and beta-D-fructose 6-phosphate from D-ribose 5-phosphate and D-xylulose 5-phosphate (non-oxidative stage)
Step 2 of 3: transaldolase (EC 2.2.1.2). Genes: tal (SAMN05216212_0649, A0A1G8VN87)
  D-sedoheptulose 7-phosphate + D-glyceraldehyde 3-phosphate = D-erythrose 4-phosphate + beta-D-fructose 6-phosphate [RHEA:17053]

Sub-pathway: D-ribulose 5-phosphate from D-glucose 6-phosphate (oxidative stage)
Step 1 of 3: glucose-6-phosphate dehydrogenase (NADP(+)) (EC 1.1.1.49); glucose-6-phosphate dehydrogenase [NAD(P)(+)] (EC 1.1.1.363). Genes: zwf (SAMN05216212_0969, A0A1G8X779)
  D-glucose 6-phosphate + NADP(+) = 6-phospho-D-glucono-1,5-lactone + NADPH + H(+) [RHEA:15841]
Step 2 of 3: 6-phosphogluconolactonase (EC 3.1.1.31). Genes: pgl (SAMN05216212_0968, A0A1G8X5D9)
  6-phospho-D-glucono-1,5-lactone + H2O = 6-phospho-D-gluconate + H(+) [RHEA:12556]
Step 3 of 3: phosphogluconate dehydrogenase (NADP(+)-dependent, decarboxylating) (EC 1.1.1.44). Genes: SAMN05216212_0179 (A0A1G8ULE0)
  6-phospho-D-gluconate + NADP(+) = D-ribulose 5-phosphate + CO2 + NADPH [RHEA:10116]

Pathway: pentose phosphate pathway (carbohydrate degradation) in Microbulbifer yueqingensis.
